Pathway: Ubiquinone and other terpenoid-quinone biosynthesis - Kitasatospora sp. MMS16-BH015
KEGG pathway kit00130
Organism: Kitasatospora sp. MMS16-BH015 (Prokaryotes > Bacteria > Actinomycetota > Kitasatospora)
Derived from the reference map by orthology, which does not show that the pathway is active here.
Only part of this genome's gene assignments is listed here.
Class: Metabolism > Metabolism of cofactors and vitamins

Ubiquinone (UQ), also called coenzyme Q, and plastoquinone (PQ) are electron carriers in oxidative phosphorylation and photosynthesis, respectively. The quinoid nucleus of ubiquinone is derived from the shikimate pathway; 4-hydroxybenzoate is directly formed from chorismate in bacteria, while it can be formed from either chorismate or tyrosine in yeast. The following biosynthesis of terpenoid moiety involves reactions of prenylation, decarboxylation, and three hydroxylations alternating with three methylations. The order of these reactions are somewhat different between bacteria and yeast. Phylloquinone (vitamin K1), menaquinone (vitamin K2), and tocopherol (vitamin E) are fat-soluble vitamins. Phylloquinone is a compound present in all photosynthetic plants serving as a cofactor for photosystem I-mediated electron transport. Menaquinone is an obligatory component of the electron-transfer pathway in bacteria.

Menaquinone biosynthesis, futalosine pathway (module M00930, complete in this genome):
Step 1: Chorismate => 3-[(1-Carboxyvinyl)oxy]benzoate. Chorismate <=> 3-[(1-Carboxyvinyl)oxy]benzoate + H2O (R10666, EC 4.2.1.151). Catalysed by chorismate dehydratase: CFP65_4467.
Step 2: 3-[(1-Carboxyvinyl)oxy]benzoate => 6-Amino-6-deoxyfutalosine. S-Adenosyl-L-methionine + 3-[(1-Carboxyvinyl)oxy]benzoate + H2O <=> 6-Amino-6-deoxyfutalosine + L-Methionine + HCO3- (R10667, EC 2.5.1.120). Catalysed by aminodeoxyfutalosine synthase: CFP65_3043.
Step 3: 6-Amino-6-deoxyfutalosine => Futalosine. 6-Amino-6-deoxyfutalosine + H2O <=> Futalosine + Ammonia (R10695, EC 3.5.4.40). Catalysed by aminodeoxyfutalosine deaminase: CFP65_2589.
Step 4: Futalosine => Dehypoxanthine futalosine. Futalosine + H2O <=> Dehypoxanthine futalosine + Hypoxanthine (R08587, EC 3.2.2.26). Catalysed by futalosine hydrolase: CFP65_4403.
Step 5: Dehypoxanthine futalosine => Cyclic dehypoxanthine futalosine. Dehypoxanthine futalosine + S-Adenosyl-L-methionine <=> Cyclic dehypoxanthine futalosine + 5'-Deoxyadenosine + L-Methionine (R08588, EC 1.21.98.1). Catalysed by cyclic dehypoxanthinyl futalosine synthase: CFP65_4468.
Step 6: Cyclic dehypoxanthine futalosine => 1,4-Dihydroxy-6-naphthoate. Cyclic dehypoxanthine futalosine <=> 1,4-Dihydroxy-6-naphthoate + Glycerone (R08589, EC 4.1.99.29). Catalysed by 5,8-dihydroxy-2-naphthoate synthase: CFP65_4402.

Further reactions:
- 4-Hydroxybenzoate + all-trans-Polyprenyl diphosphate => 4-Hydroxy-3-polyprenylbenzoate. all-trans-Polyprenyl diphosphate + 4-Hydroxybenzoate <=> 4-Hydroxy-3-polyprenylbenzoate + Diphosphate (R05000, EC 2.5.1.39). Catalysed by 4-hydroxybenzoate polyprenyltransferase: CFP65_3055.
- 2-Methoxy-6-all-trans-polyprenyl-1,4-benzoquinol => 5-Methoxy-2-methyl-3-(all-trans-polyprenyl)benzene-1,4-diol. S-Adenosyl-L-methionine + 2-Methoxy-6-all-trans-polyprenyl-1,4-benzoquinol <=> S-Adenosyl-L-homocysteine + 5-Methoxy-2-methyl-3-(all-trans-polyprenyl)benzene-1,4-diol (R09737, EC 2.1.1.201). Catalysed by demethylmenaquinone methyltransferase / 2-methoxy-6-polyprenyl-1,4-benzoquinol methylase: CFP65_4471.
- Demethylmenaquinol => Menaquinol. Demethylmenaquinol + S-Adenosyl-L-methionine <=> Menaquinol + S-Adenosyl-L-homocysteine (R09736, EC 2.1.1.163). Catalysed by demethylmenaquinone methyltransferase / 2-methoxy-6-polyprenyl-1,4-benzoquinol methylase: CFP65_4471.
- 4-Hydroxy-3-polyprenylbenzoate => 2-Polyprenylphenol. 2-Polyprenylphenol + CO2 <=> 4-Hydroxy-3-polyprenylbenzoate (R04985, EC 4.1.1.98). Catalysed by 4-hydroxy-3-polyprenylbenzoate decarboxylase: CFP65_3056; flavin prenyltransferase: CFP65_3046.
- Phylloquinone => Phylloquinol. Phylloquinone + NADH + H+ <=> Phylloquinol + NAD+ (R03816, EC 1.6.5.2). Catalysed by NAD(P)H dehydrogenase (quinone): CFP65_7544; NAD(P)H dehydrogenase (quinone): CFP65_3600, CFP65_4607, CFP65_6078; NAD(P)H dehydrogenase (quinone): CFP65_4497.
- Menaquinone => Menaquinol. Menaquinone + H+ + NADH <=> Menaquinol + NAD+ (R02964, EC 1.6.5.2). Catalysed by NAD(P)H dehydrogenase (quinone): CFP65_7544; NAD(P)H dehydrogenase (quinone): CFP65_3600, CFP65_4607, CFP65_6078; NAD(P)H dehydrogenase (quinone): CFP65_4497.
- 3-(4-Hydroxyphenyl)pyruvate => Homogentisate. 3-(4-Hydroxyphenyl)pyruvate + Oxygen <=> Homogentisate + CO2 (R02521, EC 1.13.11.27). Catalysed by 4-hydroxyphenylpyruvate dioxygenase: CFP65_6094.
- 2-Polyprenyl-6-methoxy-1,4-benzoquinone + S-Adenosyl-L-methionine <=> 2-Polyprenyl-3-methyl-6-methoxy-1,4-benzoquinone + S-Adenosyl-L-homocysteine (R08774). Catalysed by demethylmenaquinone methyltransferase / 2-methoxy-6-polyprenyl-1,4-benzoquinol methylase: CFP65_4471.

Modules complete in this genome:
- Menaquinone biosynthesis, futalosine pathway (M00930)
